Pathway: Carbapenem biosynthesis - Blastochloris tepida
KEGG pathway blag00332
Organism: Blastochloris tepida (Prokaryotes > Bacteria > Alphaproteobacteria > Blastochloris)
Genes are placed on KEGG's reference pathway by orthology. The organism may not use every step.
Class: Metabolism > Biosynthesis of other secondary metabolites

Reactions
  L-Glutamate => L-Glutamyl 5-phosphate. ATP + L-Glutamate <=> ADP + L-Glutamyl 5-phosphate (R00239, EC 2.7.2.11). Catalysed by glutamate 5-kinase: proB (BLTE_33730).
  L-Glutamyl 5-phosphate => L-Glutamate 5-semialdehyde. L-Glutamate 5-semialdehyde + Orthophosphate + NADP+ <=> L-Glutamyl 5-phosphate + NADPH + H+ (R03313, EC 1.2.1.41). Catalysed by glutamate-5-semialdehyde dehydrogenase: proA (BLTE_32820).
